Gluconeogenesis in Pseudoalteromonas phenolica

Class: Carbohydrate biosynthesis. Proteins placed by automatic annotation (unreviewed entries).

Member: pyruvate, water dikinase (EC 2.7.9.2). Genes: PP2015_4226 (A0A0S2K932)
  pyruvate + ATP + H2O = phosphoenolpyruvate + AMP + phosphate + 2 H(+) [RHEA:11364]
Member: glucose-6-phosphate isomerase (EC 5.3.1.9). Genes: pgi (PP2015_1291, A0A0S2K0J5)
  alpha-D-glucose 6-phosphate = beta-D-fructose 6-phosphate [RHEA:11816]
Member: triose-phosphate isomerase (EC 5.3.1.1). Genes: tpiA (PP2015_1347, A0A0S2K0V0)
  D-glyceraldehyde 3-phosphate = dihydroxyacetone phosphate [RHEA:18585]
Member: phosphoenolpyruvate carboxykinase (ATP) (EC 4.1.1.49). Genes: pckA (PP2015_3112, A0A0S2K519)
  oxaloacetate + ATP = phosphoenolpyruvate + ADP + CO2 [RHEA:18617]
